Gut microbiome atlas model msp_0873: Glycerolipid metabolism
Organism: Olsenella sp. Marseille-P2300 (metagenomic species pangenome msp_0873)
9 reactions.
The model file names no subsystems; reactions are grouped by the subsystem or pathway that their identifiers have in BiGG, VMH, KEGG or MetaCyc, so a group may be only a fragment of its pathway.

- ATP + Glycerone -> ADP + Glycerone-phosphate in the cytosol. ATP:glycerone phosphotransferase (EC 2.7.1.29), no gene assigned.
- NADH + H+ + D-Glyceraldehyde -> NAD + Glycerol in the cytosol. Glycerol:NAD+ oxidoreductase (EC 1.1.1.1, 1.1.1.2, 1.1.1.21, 1.1.1.72), no gene assigned.
- NADPH + H+ + D-Glyceraldehyde -> NADP + Glycerol in the cytosol. Glycerol:NADP+ oxidoreductase (EC 1.1.1.1, 1.1.1.2, 1.1.1.21, 1.1.1.72), no gene assigned.
- Glycerol-3-phosphate + Acyl-CoA -> CoA + 1-Acyl-sn-glycerol 3-phosphate in the cytosol. acyl-CoA:sn-glycerol-3-phosphate 1-O-acyltransferase (EC 2.3.1.15), no gene assigned.
- 1-Acyl-sn-glycerol 3-phosphate + Acyl-CoA -> CoA + 1,2-diacyl-sn-glycerol 3-phosphate in the cytosol. 1-acylglycerol-3-phosphate O-acyltransferase (EC 2.3.1.51), no gene assigned.
- Phosphatidylglycerol + Diglucosyl-diacylglycerol <-> 1,2-Diacyl-sn-glycerol + Glycerophosphoglycoglycerolipid in the cytosol. Phosphatidylglycerol:membrane-derived-oligosaccharide-D-glucose (EC 2.7.8.20), no gene assigned.
- ATP + 1,2-Diacyl-sn-glycerol -> ADP + 1,2-diacyl-sn-glycerol 3-phosphate in the cytosol. ATP:1,2-diacylglycerol 3-phosphotransferase (EC 2.7.1.107), no gene assigned.
- UDP-glucose + 1,2-Diacyl-sn-glycerol <-> UDP + Glcbeta1->3acyl2Gro in the cytosol. UDPglucose:1,2-diacylglycerol 3-D-glucosyltransferase (EC 2.4.1.157), no gene assigned.
- H2O + DGDG -> Galactose + MGDG in the cytosol. Digalactosyl-diacylglycerol galactohydrolase (EC 3.2.1.22), no gene assigned.